EMBL GEMs Rhodopirellula maiorica SM1: Valine, leucine, and isoleucine metabolism
Organism: Rhodopirellula maiorica SM1
15 reactions and 15 genes.
The model file names no subsystems; reactions are grouped by the subsystem or pathway that their identifiers have in BiGG, VMH, KEGG or MetaCyc, so a group may be only a fragment of its pathway.

- H+ + 2 Pyruvate -> (S)-2-Acetolactate + CO2 in the cytosol. Acetolactate synthase (EC 2.2.1.6), no gene assigned.
- (R)-2,3-Dihydroxy-3-methylbutanoate + Nicotinamide adenine dinucleotide phosphate <-> (S)-2-Acetolactate + H+ + Nicotinamide adenine dinucleotide phosphate - reduced in the cytosol. Ketol-acid reductoisomerase (2,3-dihydroxy-3-methylbutanoate) (EC 1.1.1.86), encoded by WP_008699447.1.
- (R)-2,3-Dihydroxy-3-methylbutanoate -> 3-Methyl-2-oxobutanoate + H2O in the cytosol. Dihydroxy-acid dehydratase (2,3-dihydroxy-3-methylbutanoate) (EC 4.2.1.9), encoded by WP_008692586.1 or WP_008697967.1 or WP_008704370.1 or WP_008704654.1.
- 3-Methyl-2-oxobutanoate + Acetyl-CoA + H2O -> 3-Carboxy-3-hydroxy-4-methylpentanoate + Coenzyme A + H+ in the cytosol. 2-isopropylmalate synthase (EC 2.3.3.13), encoded by WP_008699245.1 or WP_008707717.1.
- 2-Isopropylmaleate + H2O <-> 3-Carboxy-3-hydroxy-4-methylpentanoate in the cytosol. 2-isopropylmalate hydratase (EC 4.2.1.33), encoded by WP_040767523.1 or (WP_008698588.1 and WP_040767523.1).
- 2-Oxoglutarate + L-Valine <-> 3-Methyl-2-oxobutanoate + L-Glutamate in the cytosol. Valine transaminase (EC 2.6.1.6), encoded by WP_008704878.1.
- 2-Oxoglutarate + L-Isoleucine <-> (S)-3-Methyl-2-oxopentanoate + L-Glutamate in the cytosol. Isoleucine transaminase (EC 2.6.1.42), encoded by WP_008704878.1.
- 2-Oxoglutarate + L-Leucine <-> 4-Methyl-2-oxopentanoate + L-Glutamate in the cytosol. Leucine transaminase (EC 2.6.1.67), encoded by WP_008704878.1.
- 3-Carboxy-2-hydroxy-4-methylpentanoate + Nicotinamide adenine dinucleotide -> 3-Carboxy-4-methyl-2-oxopentanoate + H+ + Nicotinamide adenine dinucleotide - reduced in the cytosol. 3-isopropylmalate dehydrogenase (EC 1.1.1.85), encoded by WP_008693252.1 or WP_008696503.1.
- 3-Carboxy-4-methyl-2-oxopentanoate + H+ -> 4-Methyl-2-oxopentanoate + CO2 in the cytosol. 2-Oxo-4-methyl-3-carboxypentanoate decarboxylation (EC 1.1.1.85), encoded by WP_008693252.1 (can also be spontaneous).
- 3-Carboxy-2-hydroxy-4-methylpentanoate <-> 2-Isopropylmaleate + H2O in the cytosol. 3-isopropylmalate dehydratase (EC 4.2.1.33), encoded by WP_040767523.1 or (WP_008698588.1 and WP_040767523.1).
- L-Threonine -> 2-Oxobutanoate + Ammonium in the cytosol. L-threonine deaminase (EC 4.3.1.19), encoded by WP_008691792.1 or WP_008700406.1 or WP_081614344.1.
- 2-Oxobutanoate + H+ + Pyruvate -> (S)-2-Aceto-2-hydroxybutanoate + CO2 in the cytosol. 2-aceto-2-hydroxybutanoate synthase (EC 2.2.1.6), no gene assigned.
- (S)-2-Aceto-2-hydroxybutanoate + H+ + Nicotinamide adenine dinucleotide phosphate - reduced <-> (R)-2,3-Dihydroxy-3-methylpentanoate + Nicotinamide adenine dinucleotide phosphate in the cytosol. Ketol-acid reductoisomerase (2-Acetolactate) (EC 1.1.1.86), encoded by WP_008699447.1.
- (R)-2,3-Dihydroxy-3-methylpentanoate -> (S)-3-Methyl-2-oxopentanoate + H2O in the cytosol. Dihydroxy-acid dehydratase (2,3-dihydroxy-3-methylpentanoate) (EC 4.2.1.9), encoded by WP_008692586.1 or WP_008697967.1 or WP_008704370.1 or WP_008704654.1.

Genes: WP_008692586.1, WP_008697967.1, WP_008704370.1, WP_008704654.1, WP_008704878.1, WP_008693252.1, WP_008696503.1, WP_040767523.1, WP_008698588.1, WP_008699245.1, WP_008707717.1, WP_008699447.1, WP_008691792.1, WP_008700406.1, WP_081614344.1